L-isoleucine biosynthesis in Alkalicaulis satelles

Class: Amino-acid biosynthesis. Proteins placed by automatic annotation (unreviewed entries).

Sub-pathway: L-isoleucine from 2-oxobutanoate
Step 1 of 4: acetolactate synthase (EC 2.2.1.6). Genes: F1654_13190 (A0A5M6ZD61)
  2 pyruvate + H(+) = (2S)-2-acetolactate + CO2 [RHEA:25249]
Step 2 of 4: ketol-acid reductoisomerase (NADP(+)) (EC 1.1.1.86); ketol-acid reductoisomerase [NAD(P)(+)] (EC 1.1.1.383). Genes: ilvC (F1654_01060, A0A5M6ZLR5)
  (2R)-2,3-dihydroxy-3-methylbutanoate + NADP(+) = (2S)-2-acetolactate + NADPH + H(+) [RHEA:22068]
Step 2 of 4: ketol-acid reductoisomerase (NADP(+)) (EC 1.1.1.86); ketol-acid reductoisomerase [NAD(P)(+)] (EC 1.1.1.383). Genes: ilvC (F1654_13185, A0A5M6ZB56)
  (2R)-2,3-dihydroxy-3-methylbutanoate + NADP(+) = (2S)-2-acetolactate + NADPH + H(+) [RHEA:22068]
  (2R,3R)-2,3-dihydroxy-3-methylpentanoate + NADP(+) = (S)-2-ethyl-2-hydroxy-3-oxobutanoate + NADPH + H(+) [RHEA:13493]
Step 3 of 4: dihydroxy-acid dehydratase (EC 4.2.1.9). Genes: ilvD (F1654_13165, A0A5M6Z8N9)
  (2R,3R)-2,3-dihydroxy-3-methylpentanoate = (S)-3-methyl-2-oxopentanoate + H2O [RHEA:27694]
  (2R)-2,3-dihydroxy-3-methylbutanoate = 3-methyl-2-oxobutanoate + H2O [RHEA:24809]
Step 4 of 4: branched-chain-amino-acid transaminase (EC 2.6.1.42). Genes: ilvE (F1654_13205, A0A5M6ZFJ1)
  L-valine + 2-oxoglutarate = 3-methyl-2-oxobutanoate + L-glutamate [RHEA:24813]
  L-leucine + 2-oxoglutarate = 4-methyl-2-oxopentanoate + L-glutamate [RHEA:18321]
  L-isoleucine + 2-oxoglutarate = (S)-3-methyl-2-oxopentanoate + L-glutamate [RHEA:24801]
